A KEGG organism pathway
Organism: Campylobacter molothri (Prokaryotes > Bacteria > Campylobacterota > Campylobacter)
Projected from a reference pathway through KEGG orthologs, so not all of it need apply to this organism.
Only part of this genome's gene assignments is listed here.

Interactions and regulation (reference wiring, genes placed by orthology)
CMOL_0076 [oxa] inhibits beta-Lactam antibiotics.
beta-Lactam antibiotics inhibits pbpA, mrdA, ftsI and the complex of cmeB/cmeF + cmeA/cmeE + cmeD/cmeC.

Genes
cmeA (CMOL_0140): membrane fusion protein, multidrug efflux system [K03585]
cmeE (CMOL_0740): membrane fusion protein, multidrug efflux system [K03585]
ftsI (CMOL_0925): cell division protein FtsI (penicillin-binding protein 3) [K03587; EC 3.4.16.4]
pbpA (CMOL_0940): penicillin-binding protein 1A [K05366; EC 2.4.99.28, 3.4.16.4]
mrdA (CMOL_0412): penicillin-binding protein 2 [K05515; EC 3.4.16.4]
cmeD (CMOL_0739): outer membrane protein [K12340]
CMOL_0076: beta-lactamase class D [K17838; EC 3.5.2.6]
cmeB (CMOL_0139): multidrug efflux pump [K18138]
cmeF (CMOL_0741): multidrug efflux pump [K18138]
cmeC (CMOL_0138): outer membrane protein, multidrug efflux system [K18139]

The pathway described above: beta-Lactam resistance - Campylobacter molothri
KEGG pathway cmol01501
Class: Human Diseases > Drug resistance: antimicrobial

The beta-lactam antibiotics are the most widely used group of antibiotics, which exert their effect by interfering with the structural crosslinking of peptidoglycans in bacterial cell walls. Over the past decades, a rapid increase in the number of beta-lactam-resistant clinical isolates is observed. Bacterial resistance to beta-lactam antibiotics can be achieved by any of the following strategies: producing inactivating enzymes called beta-lactamases, altering the beta-lactam targets of penicillin-binding proteins (PBPs), reducing transport of beta-lactams into the periplasmic space via changes in porins, and using the mechanisms for exclusion of beta-lactams by way of efflux pumps. Resistance may result from intrinsic properties of organisms, through gene mutations, and through plasmid- and transposon-specified genes.
